A KEGG organism pathway
Organism: Oxalobacter vibrioformis (Prokaryotes > Bacteria > Betaproteobacteria > Oxalobacter)
Genes are placed on KEGG's reference pathway by orthology. The organism may not use every step.
Only part of this genome's gene assignments is listed here.

Reactions
- O-Phospho-4-hydroxy-L-threonine => 2-Amino-3-oxo-4-phosphonooxybutyrate. O-Phospho-4-hydroxy-L-threonine + NAD+ <=> 2-Amino-3-oxo-4-phosphonooxybutyrate + NADH + H+ (R05681, EC 1.1.1.262). Catalysed by 4-hydroxythreonine-4-phosphate dehydrogenase: pdxA (NB640_05175).
- 2-Amino-3-oxo-4-phosphonooxybutyrate => 3-Amino-2-oxopropyl phosphate. 2-Amino-3-oxo-4-phosphonooxybutyrate <=> 3-Amino-2-oxopropyl phosphate + CO2 (R07406, EC 1.1.1.262). Catalysed by 4-hydroxythreonine-4-phosphate dehydrogenase: pdxA.
- 3-Amino-2-oxopropyl phosphate => Pyridoxine phosphate. 3-Amino-2-oxopropyl phosphate + 1-Deoxy-D-xylulose 5-phosphate <=> Pyridoxine phosphate + Orthophosphate + 2 H2O (R05838, EC 2.6.99.2). Catalysed by pyridoxine 5-phosphate synthase: pdxJ (NB640_03820).
- O-Phospho-4-hydroxy-L-threonine => 4-Hydroxy-L-threonine. O-Phospho-4-hydroxy-L-threonine + H2O <=> 4-Hydroxy-L-threonine + Orthophosphate (R05086, EC 4.2.3.1). Catalysed by threonine synthase: thrC (NB640_01170).

This pathway is Vitamin B6 metabolism - Oxalobacter vibrioformis.
KEGG pathway ovb00750
Class: Metabolism > Metabolism of cofactors and vitamins
